L-tyrosine biosynthesis in Aliivibrio fischeri ES114

Class: Amino-acid biosynthesis. Proteins placed by automatic annotation (unreviewed entries).

Sub-pathway: (4-hydroxyphenyl)pyruvate from prephenate (NAD(+) route)
Step 1 of 1: prephenate dehydrogenase (EC 1.3.1.12); chorismate mutase (EC 5.4.99.5). Genes: tyrA (VF_0554, Q5E7E7)
  prephenate + NAD(+) = 3-(4-hydroxyphenyl)pyruvate + CO2 + NADH [RHEA:13869]
  chorismate = prephenate [RHEA:13897]
